LPS lipid A biosynthesis in Parafrankia soli

Class: Bacterial outer membrane biogenesis. Proteins placed by automatic annotation (unreviewed entries).

Member: glucosamine-1-phosphate N-acetyltransferase (EC 2.3.1.157); UDP-N-acetylglucosamine diphosphorylase (EC 2.7.7.23). Genes: glmU (BBK14_00285, A0A1S1RLS4)
  alpha-D-glucosamine 1-phosphate + acetyl-CoA = N-acetyl-alpha-D-glucosamine 1-phosphate + CoA + H(+) [RHEA:13725]
  N-acetyl-alpha-D-glucosamine 1-phosphate + UTP + H(+) = UDP-N-acetyl-alpha-D-glucosamine + diphosphate [RHEA:13509]
